Glycine biosynthesis in Falsigemmobacter faecalis

Class: Amino-acid biosynthesis. Proteins placed by automatic annotation (unreviewed entries).

Sub-pathway: glycine from L-serine
Step 1 of 1: glycine hydroxymethyltransferase (EC 2.1.2.1). Genes: glyA (EG244_00830, A0A3P3DWL8)
  (6R)-5,10-methylene-5,6,7,8-tetrahydrofolate + glycine + H2O = (6S)-5,6,7,8-tetrahydrofolate + L-serine [RHEA:15481]
